Organism: Rattus norvegicus (translated from human by orthology)
Evidence: text mining, prediction, high-throughput screens or automatic expansion of pathway diagrams; not curated as such by hand

Text-mined or predicted regulation:
1. Transcription factors without a cited paper, each regulates transcription of [this gene product]: A0A8I5ZMQ8 [ENCODE-proximal, PAZAR, DoRothEA confidence D]; A0A8I6ASJ8, Elk1, Hes1 [ReMap, DoRothEA confidence D]; E2f4, Egr1, Ets1, Gata2, Hnf4a, Mitf, Spi1, Tal1, Tfap2c, Zfp263 [PAZAR, DoRothEA confidence D]

Target: Tm2d3
Identifier: A0A8I6ACD9